EMBL GEMs Actinomadura rifamycini DSM 43936: Redox Metabolism
Organism: Actinomadura rifamycini DSM 43936
7 reactions and 10 genes.
The model file names no subsystems; reactions are grouped by the subsystem or pathway that their identifiers have in BiGG, VMH, KEGG or MetaCyc, so a group may be only a fragment of its pathway.

- Mycothiol (reduced) + Bimane → 2 H+ + Bimane conjugated mycothiol (mtb) in the cytosol. BMNMSHS, no gene assigned.
- ATP + L-Cysteine + 1D-myo-inositol 2-deoxy-D-glucopyranoside → AMP + 2 H+ + Diphosphate + Cys-1D-myo-inositol 2-deoxy-D-glucopyranoside in the cytosol. Cys-1D-myo-inositol 2-deoxy-D-glucopyranoside synthase, encoded by WP_026405966.1.
- 2 H+ [cytosol] + Menaquinol 8 [cytosol] + 0.5 O2 [cytosol] → H2O [cytosol] + Menaquinone 8 [cytosol] + 2 H+ [extracellular space]. CYTBD2, encoded by WP_026404696.1 and WP_026404697.1 and WP_051300476.1 and WP_084550069.1.
- NADP+ + 2 Mycothiol (reduced) ⇌ H+ + NADPH + Mycothiol (oxidized - dimer) in the cytosol. MYCTR, encoded by WP_026406241.1.
- Oxidized glutathione + 2 Mycothiol (reduced) ⇌ 2 Reduced glutathione + Mycothiol (oxidized - dimer) in the cytosol. MYCTR2, encoded by WP_026406241.1.
- Hydrogen peroxide + Methanol → Formaldehyde + 2 H2O in the cytosol. Peroxidase (multiple substrates) (EC 1.11.1.7), encoded by WP_026403739.1.
- Formaldehyde + H2O + NAD+ → Formate + 2 H+ + NADH in the cytosol. Aldehyde dehydrogenase  formaldehyde  NAD (EC 1.2.1.46), encoded by WP_026401880.1 or WP_026403004.1 or WP_026404325.1.